Phytohormone action > signalling peptides > NCRP (non-cysteine-rich-peptide) category > PIP/PIPL-peptide activity
Brassica napus, MapMan bin assignment (PLAZA 5.0)

Identifier: 11.10.1.1
Parent bin: Phytohormone action > signalling peptides > NCRP (non-cysteine-rich-peptide) category
Child terms with annotated genes: Phytohormone action > signalling peptides > NCRP (non-cysteine-rich-peptide) category > PIP/PIPL-peptide activity > PIP/PIPL-precursor polypeptide (42); Phytohormone action > signalling peptides > NCRP (non-cysteine-rich-peptide) category > PIP/PIPL-peptide activity > PIP/PIPL peptide receptor (RLK7) (8)

Phytohormone action > signalling peptides > NCRP (non-cysteine-rich-peptide) category > PIP/PIPL-peptide activity > PIP/PIPL-precursor polypeptide (42):
- A01p09490
- A03p05710
- A03p58110
- A03p65060
- A03p65070
- A04p17740
- A05p21410
- A06p12860
- A07p10740
- A08p03780
- A08p05950
- A08p20060
- A08p22600
- A08p25180
- A08p31200
- A09p20180
- A09p27750
- A09p37060
- A09p56980
- A09p60670
- C01p01840
- C01p11040
- C03p75700
- C03p79440
- C03p79450
- C04p24900
- C05p15270
- C05p28050
- C05p34350
- C05p36000
- C07p16340
- C07p56230
- C07p62310
- C07p62320
- C08p03950
- C08p06610
- C08p10860
- C08p17660
- C08p39940
- C08p44170
- C09p25570
- C09p35160

Phytohormone action > signalling peptides > NCRP (non-cysteine-rich-peptide) category > PIP/PIPL-peptide activity > PIP/PIPL peptide receptor (RLK7) (8):
A08p34250 C05p08140 A01p35010 C01p44420 C08p13330 C08p49180 A06p06670 A09p65230
